L-proline biosynthesis in Psychrobacter cryohalolentis K5

Class: Amino-acid biosynthesis. Proteins placed by automatic annotation (unreviewed entries).

Sub-pathway: L-proline from L-glutamate 5-semialdehyde
Step 1 of 1: pyrroline-5-carboxylate reductase (EC 1.5.1.2). Genes: proC (Pcryo_0177, Q1QEE2)
  L-proline + NADP(+) = (S)-1-pyrroline-5-carboxylate + NADPH + 2 H(+) [RHEA:14109]
  L-proline + NAD(+) = (S)-1-pyrroline-5-carboxylate + NADH + 2 H(+) [RHEA:14105]
